# Valine, leucine and isoleucine degradation - Pyrococcus horikoshii
KEGG pathway pho00280
Organism: Pyrococcus horikoshii (Prokaryotes > Archaea > Methanobacteriota > Pyrococcus)
Genes are placed on KEGG's reference pathway by orthology. The organism may not use every step.
Class: Metabolism > Amino acid metabolism

Propanoyl-CoA metabolism, propanoyl-CoA => succinyl-CoA (module M00741, partly present)
(1) Propanoyl-CoA => (S)-Methylmalonyl-CoA. Reaction R01859. No gene is listed for this step.
(2) (S)-Methylmalonyl-CoA <=> (R)-Methylmalonyl-CoA. (R)-Methylmalonyl-CoA <=> (S)-Methylmalonyl-CoA (R02765, EC 5.1.99.1). Catalysed by methylmalonyl-CoA/ethylmalonyl-CoA epimerase: PH0272.
(3) (R)-Methylmalonyl-CoA <=> Succinyl-CoA (R00833, EC 5.4.99.2). Catalysed by methylmalonyl-CoA mutase, N-terminal domain: PH1306; methylmalonyl-CoA mutase, C-terminal domain: PH0275.

Further reactions
- 4-Methyl-2-oxopentanoate => 3-Methylbutanoyl-CoA. 4-Methyl-2-oxopentanoate + CoA + 2 Oxidized ferredoxin <=> 3-Methylbutanoyl-CoA + CO2 + 2 Reduced ferredoxin + H+ (R08566, EC 1.2.7.7). Catalysed by 2-oxoisovalerate ferredoxin oxidoreductase alpha subunit: PH0680; 2-oxoisovalerate ferredoxin oxidoreductase beta subunit: PH0681; 2-oxoisovalerate ferredoxin oxidoreductase delta subunit: PH0679; 2-oxoisovalerate/pyruvate ferredoxin oxidoreductase gamma subunit: PH0678.
- Acetyl-CoA <=> Acetoacetyl-CoA. 2 Acetyl-CoA <=> CoA + Acetoacetyl-CoA (R00238, EC 2.3.1.9). Catalysed by acetyl-CoA C-acetyltransferase: PH0676.
- Acetyl-CoA + Acetoacetyl-CoA => (S)-3-Hydroxy-3-methylglutaryl-CoA. (S)-3-Hydroxy-3-methylglutaryl-CoA + CoA <=> Acetyl-CoA + H2O + Acetoacetyl-CoA (R01978, EC 2.3.3.10). Catalysed by hydroxymethylglutaryl-CoA synthase: PH0677.
- 3-Methyl-2-oxobutanoic acid => 2-Methylpropanoyl-CoA. 3-Methyl-2-oxobutanoic acid + CoA + 2 Oxidized ferredoxin <=> 2-Methylpropanoyl-CoA + CO2 + 2 Reduced ferredoxin + H+ (R07160, EC 1.2.7.7). Catalysed by 2-oxoisovalerate ferredoxin oxidoreductase alpha subunit: PH0680; 2-oxoisovalerate ferredoxin oxidoreductase beta subunit: PH0681; 2-oxoisovalerate ferredoxin oxidoreductase delta subunit: PH0679; 2-oxoisovalerate/pyruvate ferredoxin oxidoreductase gamma subunit: PH0678.
- (S)-3-Methyl-2-oxopentanoic acid => (S)-2-Methylbutanoyl-CoA. (S)-3-Methyl-2-oxopentanoic acid + CoA + 2 Oxidized ferredoxin <=> (S)-2-Methylbutanoyl-CoA + CO2 + 2 Reduced ferredoxin + H+ (R08567, EC 1.2.7.7). Catalysed by 2-oxoisovalerate ferredoxin oxidoreductase alpha subunit: PH0680; 2-oxoisovalerate ferredoxin oxidoreductase beta subunit: PH0681; 2-oxoisovalerate ferredoxin oxidoreductase delta subunit: PH0679; 2-oxoisovalerate/pyruvate ferredoxin oxidoreductase gamma subunit: PH0678.
